Cell wall organisation > cellulose > cellulose synthase complex (CSC) > CSC components > class-A endo-1,4-beta-glucanase (KOR)
Brassica oleracea, MapMan bin assignment (PLAZA 5.0)

Identifier: 21.1.1.1.2
Parent bin: Cell wall organisation > cellulose > cellulose synthase complex (CSC) > CSC components

Genes assigned to this bin (6):
BolC9t56729H BolC1t01880H BolC7t45843H BolC2t08283H BolC3t15642H BolC5t32154H
